Amino acid metabolism > biosynthesis > glutamate family > glutamate-derived amino acids > arginine > ornithine carbamoyltransferase
Selaginella moellendorffii, MapMan bin assignment (PLAZA 5.0)

Identifier: 4.1.1.1.2.2
Parent bin: Amino acid metabolism > biosynthesis > glutamate family > glutamate-derived amino acids > arginine

Genes assigned to this bin (1):
- SMO298G0050
